LPS core biosynthesis in Amycolatopsis eburnea

Class: Bacterial outer membrane biogenesis. Proteins placed by automatic annotation (unreviewed entries).

Other members. Genes: EIY87_10750 (A0A3R9DM44)
